RAB6D: predicted functional interactions
Reactome functional interaction network. Organism: Homo sapiens.

- RAB6D has a predicted functional interaction (classifier score) with RAB1A (0.95), RAB1B (0.89), RAB1C (0.89), VPS26B (0.89).